L-lysine biosynthesis via DAP pathway in Thioploca ingrica

Class: Amino-acid biosynthesis. Proteins placed by automatic annotation (unreviewed entries).

Sub-pathway: (S)-tetrahydrodipicolinate from L-aspartate
Step 1 of 4: aspartate kinase (EC 2.7.2.4). Genes: THII_0196 (A0A090AAI3)
  L-aspartate + ATP = 4-phospho-L-aspartate + ADP [RHEA:23776]
Step 2 of 4: aspartate-semialdehyde dehydrogenase (EC 1.2.1.11). Genes: asd (THII_1032, A0A090AEI5)
  L-aspartate 4-semialdehyde + phosphate + NADP(+) = 4-phospho-L-aspartate + NADPH + H(+) [RHEA:24284]
Step 3 of 4: 4-hydroxy-tetrahydrodipicolinate synthase (EC 4.3.3.7). Genes: dapA (THII_0095, A0A090AGP6)
  L-aspartate 4-semialdehyde + pyruvate = (2S,4S)-4-hydroxy-2,3,4,5-tetrahydrodipicolinate + H2O + H(+) [RHEA:34171]
Step 4 of 4: 4-hydroxy-tetrahydrodipicolinate reductase (EC 1.17.1.8). Genes: dapB (THII_1909, A0A090BV43)
  (S)-2,3,4,5-tetrahydrodipicolinate + NAD(+) + H2O = (2S,4S)-4-hydroxy-2,3,4,5-tetrahydrodipicolinate + NADH + H(+) [RHEA:35323]
  (S)-2,3,4,5-tetrahydrodipicolinate + NADP(+) + H2O = (2S,4S)-4-hydroxy-2,3,4,5-tetrahydrodipicolinate + NADPH + H(+) [RHEA:35331]

Sub-pathway: LL-2,6-diaminopimelate from (S)-tetrahydrodipicolinate (succinylase route)
Step 1 of 3: 2,3,4,5-tetrahydropyridine-2,6-dicarboxylate N-succinyltransferase (EC 2.3.1.117). Genes: dapD (THII_1173, A0A090AKC8)
  (S)-2,3,4,5-tetrahydrodipicolinate + succinyl-CoA + H2O = (S)-2-succinylamino-6-oxoheptanedioate + CoA [RHEA:17325]
Step 3 of 3: succinyl-diaminopimelate desuccinylase (EC 3.5.1.18). Genes: dapE (THII_2102, A0A090AGT7)
  N-succinyl-(2S,6S)-2,6-diaminopimelate + H2O = (2S,6S)-2,6-diaminopimelate + succinate [RHEA:22608]

Sub-pathway: DL-2,6-diaminopimelate from LL-2,6-diaminopimelate
Step 1 of 1: diaminopimelate epimerase (EC 5.1.1.7). Genes: dapF (THII_0209, A0A090BU53)
  (2S,6S)-2,6-diaminopimelate = meso-2,6-diaminopimelate [RHEA:15393]

Sub-pathway: L-lysine from DL-2,6-diaminopimelate
Step 1 of 1: diaminopimelate decarboxylase (EC 4.1.1.20). Genes: lysA (THII_3716, A0A090AI08)
  meso-2,6-diaminopimelate + H(+) = L-lysine + CO2 [RHEA:15101]
